A KEGG organism pathway
Organism: Apodemus sylvaticus (European woodmouse) (Eukaryotes > Animals > Mammals > Rodents)
Projected from a reference pathway through KEGG orthologs, so not all of it need apply to this organism.

[Interactions and regulation (reference wiring, genes placed by orthology)]
  Key: -> activation, -| inhibition, => induced expression, =| repressed expression, --- binding, -+- dissociation, ..> indirect effect, -/- lost interaction, ... state change.
  Lyn phosphorylates Cd79a, Cd79b, Btk, Syk and Cd19
  Lyn -> Dapp1 (phosphorylation)
  Syk phosphorylates Blnk and Plcg2
  Syk -> Pik3ap1 (phosphorylation)
  Blnk --- Btk; Grb2
  Btk phosphorylates Plcg2
  Plcg2 --- Blnk
  Plcg2 is linked to Rasgrp3 and Prkcb via Diacylglycerol
  Plcg2 -> D-myo-Inositol 1,4,5-trisphosphate
  Prkcb -> Card11 (phosphorylation)
  Rasgrp3 -> Hras group (Hras, Kras, Nras, 127681645 [NRAS])
  Hras group ..> Fos/Jun
  Hras group -> Raf1
  Raf1 -> Map2k1/Map2k2 (phosphorylation)
  Map2k1/Map2k2 -> Mapk1/Mapk3 (phosphorylation)
  Mapk1/Mapk3 -> Fos/Jun (phosphorylation)
  Grb2 --- Sos2/Sos1
  Sos2/Sos1 -> Rasgrp3
  Pik3ap1 --- Pik3cd group (Pik3cd, Pik3ca, Pik3cb, Pik3r1, Pik3r2, Pik3r3)
  Pik3cd group is linked to Akt2/Akt1/Akt3 via Phosphatidylinositol-3,4,5-trisphosphate
  Akt2/Akt1/Akt3 -| Gsk3b (phosphorylation)
  Akt2/Akt1/Akt3 phosphorylates the complex of Ikbkb + Ikbkg + Chuk
  Dapp1 -> Rac1/Rac2/Rac3
  Cd19 -> Pik3cd group; Vav3/Vav2/Vav1
  Ptpn6 --- Cd22; Cd72
  Ptpn6 -| Btk; Syk (dephosphorylation)
  Blk -> Plcg2 (phosphorylation)
  Vav3/Vav2/Vav1 --- Blnk
  Vav3/Vav2/Vav1 -> Rac1/Rac2/Rac3
  Calcium cation -> Ppp3ca group (Ppp3ca, Ppp3cb, Ppp3cc, Ppp3r2, Ppp3r1)
  Ppp3ca group dephosphorylates Nfatc2/Nfatc1/Nfatc3
  Inpp5d/Inppl1 --- 127697825 [FCGR2B]
  Inpp5d/Inppl1 -| Phosphatidylinositol-3,4,5-trisphosphate (dephosphorylation)
  the complex of Malt1 + Bcl10 + Card11 -> Ikbkg (ubiquitination)
  Ikbkb phosphorylates Nfkbib/Nfkbia/Nfkbie
  Nfkbib/Nfkbia/Nfkbie -+- Nfkb1/Rela

[Genes]
  Pik3cd (127681686): phosphatidylinositol-4,5-bisphosphate 3-kinase catalytic subunit alpha/beta/delta [K00922; EC 2.7.1.153]
  Pik3ca (127683433): phosphatidylinositol-4,5-bisphosphate 3-kinase catalytic subunit alpha/beta/delta [K00922; EC 2.7.1.153]
  Pik3cb (127689538): phosphatidylinositol-4,5-bisphosphate 3-kinase catalytic subunit alpha/beta/delta [K00922; EC 2.7.1.153]
  Nfkb1 (127682655): nuclear factor NF-kappa-B p105 subunit [K02580]
  Nfkbib (127672345): NF-kappa-B inhibitor beta [K02581]
  Pik3r1 (127667050): phosphoinositide-3-kinase regulatory subunit alpha/beta/delta [K02649]
  Pik3r2 (127668454): phosphoinositide-3-kinase regulatory subunit alpha/beta/delta [K02649]
  Pik3r3 (127681120): phosphoinositide-3-kinase regulatory subunit alpha/beta/delta [K02649]
  Hras (127694304): (RefSeq) GTPase HRas isoform X1 [K02833]
  Gsk3b (127666198): (RefSeq) glycogen synthase kinase-3 beta isoform X1 [K03083; EC 2.7.11.26]
  Inpp5d (127692274): (RefSeq) phosphatidylinositol 3,4,5-trisphosphate 5-phosphatase 1 [K03084; EC 3.1.3.86]
  Sos2 (127687277): son of sevenless [K03099]
  Sos1 (127687639): son of sevenless [K03099]
  Cr2 (127697121): complement receptor type 2 [K04012]
  Ppp3ca (127682654): serine/threonine-protein phosphatase 2B catalytic subunit [K04348; EC 3.1.3.16]
  Ppp3cb (127690487): serine/threonine-protein phosphatase 2B catalytic subunit [K04348; EC 3.1.3.16]
  Ppp3cc (127691337): serine/threonine-protein phosphatase 2B catalytic subunit [K04348; EC 3.1.3.16]
  Grb2 (127695574): growth factor receptor-bound protein 2 [K04364]
  Raf1 (127679072): RAF proto-oncogene serine/threonine-protein kinase [K04366; EC 2.7.11.1]
  Map2k1 (127688925): mitogen-activated protein kinase kinase 1 [K04368; EC 2.7.12.2]
  Map2k2 (127670680): mitogen-activated protein kinase kinase 2 [K04369; EC 2.7.12.2]
  Mapk1 (127665757): (RefSeq) mitogen-activated protein kinase 1 [K04371; EC 2.7.11.24]
  Mapk3 (127696363): (RefSeq) mitogen-activated protein kinase 3 [K04371; EC 2.7.11.24]
  Fos (127687102): proto-oncogene protein c-fos [K04379]
  Rac1 (127673107): (RefSeq) ras-related C3 botulinum toxin substrate 1 [K04392]
  Nfatc1 (127664017): nuclear factor of activated T-cells, cytoplasmic 1 [K04446]
  Jun (127680955): transcription factor AP-1 [K04448]
  Akt2 (127672764): RAC serine/threonine-protein kinase [K04456; EC 2.7.11.1]
  Akt1 (127686902): RAC serine/threonine-protein kinase [K04456; EC 2.7.11.1]
  Akt3 (127697194): RAC serine/threonine-protein kinase [K04456; EC 2.7.11.1]
  Chuk (127687060): inhibitor of nuclear factor kappa-B kinase subunit alpha [K04467; EC 2.7.11.10]
  Nfkbia (127687319): NF-kappa-B inhibitor alpha [K04734]
  Rela (127692218): transcription factor p65 [K04735]
  Ptpn6 (127679185): tyrosine-protein phosphatase non-receptor type 6 [K05697; EC 3.1.3.48]
  Vav3 (127682783): guanine nucleotide exchange factor VAV [K05730]
  Vav2 (127685118): guanine nucleotide exchange factor VAV [K05730]
  Vav1 (127693030): guanine nucleotide exchange factor VAV [K05730]
  Lyn (127680513): tyrosine-protein kinase Lyn [K05854; EC 2.7.10.2]
  Syk (127664684): spleen tyrosine kinase [K05855; EC 2.7.10.2]
  Plcg2 (127671978): phosphatidylinositol phospholipase C, gamma-2 [K05859; EC 3.1.4.11]
  Nfkbie (127692140): NF-kappa-B inhibitor epsilon isoform X1 [K05872]
  Ppp3r2 (127679902): serine/threonine-protein phosphatase 2B regulatory subunit [K06268]
  Ppp3r1 (127696150): serine/threonine-protein phosphatase 2B regulatory subunit [K06268]
  Cd19 (127696626): B-lymphocyte antigen CD19 [K06465]
  Cd22 (127671347): CD22 antigen [K06467]
  Cd72 (127680705): CD72 antigen [K06504]
  Cd79a (127673468): CD79A antigen [K06506]
  Cd79b (127693260): CD79B antigen [K06507]
  Cd81 (127693752): (RefSeq) CD81 antigen [K06508]
  Ikbkb (127668811): inhibitor of nuclear factor kappa-B kinase subunit beta [K07209; EC 2.7.11.10]
  Ikbkg (127675793): inhibitor of nuclear factor kappa-B kinase subunit gamma [K07210]
  Card11 (127673410): caspase recruitment domain-containing protein 11 [K07367]
  Bcl10 (127682585): B-cell CLL/lymphoma 10 [K07368]
  Malt1 (127698138): mucosa-associated lymphoid tissue lymphoma translocation protein 1 [K07369; EC 3.4.22.-]
  Btk (127674917): Bruton agammaglobulinemia tyrosine kinase [K07370; EC 2.7.10.2]
  Blnk (127687466): B-cell linker protein [K07371]
  Kras (127679399): (RefSeq) GTPase KRas isoform X1 [K07827]
  127681645: LOW QUALITY PROTEIN: GTPase NRas-like [K07828]
  Nras (127682882): (RefSeq) GTPase NRas [K07828]
  Rac2 (127667509): (RefSeq) ras-related C3 botulinum toxin substrate 2 [K07860]
  Rac3 (127694194): (RefSeq) ras-related C3 botulinum toxin substrate 3 isoform X1 [K07861]
  Blk (127691419): B lymphoid tyrosine kinase [K08890; EC 2.7.10.2]
  Dapp1 (127682647): dual adapter for phosphotyrosine and 3-phosphotyrosine and 3-phosphoinositide [K12229]
  Pik3ap1 (127687426): phosphoinositide 3-kinase adapter protein 1 [K12230]
  Rasgrp3 (127687587): RAS guanyl-releasing protein 3 [K12362]
  127697825: low affinity immunoglobulin gamma Fc receptor II-b [K12560]
  Inppl1 (127664652): phosphatidylinositol-3,4,5-trisphosphate 5-phosphatase 2 [K15909; EC 3.1.3.86]
  Nfatc2 (127686307): nuclear factor of activated T-cells, cytoplasmic 2 [K17332]
  Nfatc3 (127672068): nuclear factor of activated T-cells, cytoplasmic 3 [K17333]
  Prkcb (127696960): classical protein kinase C beta type [K19662; EC 2.7.11.13]
  127678626: interferon-induced transmembrane protein 1-like [K19831]
  127693010: interferon-induced transmembrane protein 1-like [K19831]

Name of this pathway: B cell receptor signaling pathway - Apodemus sylvaticus (European woodmouse)
KEGG pathway asyl04662
Class: Organismal Systems > Immune system
